7,8-dihydroneopterin triphosphate biosynthesis in Nocardia brasiliensis ATCC 700358

Class: Cofactor biosynthesis. Proteins placed by automatic annotation (unreviewed entries).

Sub-pathway: 7,8-dihydroneopterin triphosphate from GTP
Step 1 of 1: GTP cyclohydrolase I (EC 3.5.4.16). Genes: folE (O3I_002220, K0ELT8)
  GTP + H2O = 7,8-dihydroneopterin 3'-triphosphate + formate + H(+) [RHEA:17473]
